Organism: Carboxydothermus islandicus. Proteins placed by automatic annotation (unreviewed entries).

Sub-pathway: D-glyceraldehyde 3-phosphate and acetaldehyde from 2-deoxy-alpha-D-ribose 1-phosphate
Step 2 of 2: deoxyribose-phosphate aldolase (EC 4.1.2.4). Genes: deoC (ciss_10230, A0A1L8D1N4)
  2-deoxy-D-ribose 5-phosphate = D-glyceraldehyde 3-phosphate + acetaldehyde [RHEA:12821]

Pathway: 2-deoxy-D-ribose 1-phosphate degradation (carbohydrate degradation) in Carboxydothermus islandicus.
